Guanine degradation in Roseinatronobacter bogoriensis subsp. barguzinensis

Class: Purine metabolism. Proteins placed by automatic annotation (unreviewed entries).

Sub-pathway: xanthine from guanine
Step 1 of 1: guanine deaminase (EC 3.5.4.3). Genes: guaD (BG454_03260, A0A2K8K6A2)
  guanine + H2O + H(+) = xanthine + NH4(+) [RHEA:14665]
